A KEGG organism pathway
Organism: Granulibacter bethesdensis NIH3.1 (Prokaryotes > Bacteria > Alphaproteobacteria > Granulibacter)
Derived from the reference map by orthology, which does not show that the pathway is active here.

Reactions
  D-Glucose 1-phosphate => dTDP-glucose. dTTP + D-Glucose 1-phosphate <=> Diphosphate + dTDP-glucose (R02328, EC 2.7.7.24). Catalysed by glucose-1-phosphate thymidylyltransferase: GbCGDNIH3_0103.
  dTDP-glucose => dTDP-4-oxo-6-deoxy-D-glucose. dTDP-glucose <=> dTDP-4-oxo-6-deoxy-D-glucose + H2O (R06513, EC 4.2.1.46). Catalysed by dTDP-glucose 4,6-dehydratase: GbCGDNIH3_0102.

This pathway is Acarbose and validamycin biosynthesis - Granulibacter bethesdensis NIH3.1.
KEGG pathway gbc00525
Class: Metabolism > Biosynthesis of other secondary metabolites
